Organism: Candidatus Nucleicultrix amoebiphila FS5, genome GCF_002117145.1 (Alphaproteobacteria); 3 of 18 orthologous groups of one pathway present.

- VirB4, Type IV secretion system ATPase VirB4 (COG3451): GQ61_RS04970 (WP_085784258.1, 858 aa)
- VirB10, Type IV secretion/DNA transfer system protein VirB10/TraF (COG2948): GQ61_RS04960 (WP_085784256.1, 431 aa)
- VirD4, Type IV secretion/DNA transfer system ATPase VirD4/TraG/TraD (COG3505): GQ61_RS05020 (WP_085784268.1, 608 aa)
Not found in this genome: VirB1 (COG6031), VirB2 (COG3838), VirB3 (COG3702), VirB5 (COG6032), VirB6 (COG3704), VirB7 (COG6033), VirB8 (COG3736), VirB9 (COG3504), VirB11 (COG0630), VirD2 (COG3843), VirJ (COG3946), TraF (COG4959), TrbD (COG5268), TrbF (COG3701), TrbL (COG3846)

Pathway or system: Type IV secretion system.
